Metabolic network rhea_MAIZE of Zea mays (Maize): one group of reactions.

- lipoyl synthase: 2 oxidized [2Fe-2S]-[ferredoxin] + [[Fe-S] cluster scaffold protein carrying a second [4Fe-4S](2+) cluster] + N(6)-octanoyl-L-lysyl-[protein] + 2 S-adenosyl-L-methionine <=> 2 reduced [2Fe-2S]-[ferredoxin] + N(6)-[(R)-dihydrolipoyl]-L-lysyl-[protein] + [[Fe-S] cluster scaffold protein] + 2 5'-deoxyadenosine + 2 hydrogen sulfide + 4 Fe(3+) + 2 L-methionine [generic compartment 1]. Genes: LOC100279807 or LOC100283909 or LOC100384288
- molybdopterin synthase sulfurtransferase: S-sulfanyl-L-cysteinyl-[cysteine desulfurase] + [molybdopterin-synthase sulfur-carrier protein]-C-terminal Gly-Gly-AMP + AH2 <=> L-cysteinyl-[cysteine desulfurase] + AMP + [molybdopterin-synthase sulfur-carrier protein]-C-terminal-Gly-aminoethanethioate + A [generic compartment 1]. Genes: CNX5 or LOC100191959

Group: Transferases: transferring sulfur-containing groups (EC 2.8)
